# Arginine biosynthesis - Notothenia coriiceps (black rockcod)
KEGG pathway ncc00220
Organism: Notothenia coriiceps (black rockcod) (Eukaryotes > Animals > Fishes > other Teleostei)
The steps and any description are KEGG's general ones. This genome's genes are matched to them by orthology.
Class: Metabolism > Amino acid metabolism

Urea cycle (module M00029, partly present)
1) Ammonia => Carbamoyl phosphate. 2 ATP + Ammonia + CO2 + H2O <=> 2 ADP + Orthophosphate + Carbamoyl phosphate (R00149, EC 6.3.4.16). Catalysed by carbamoyl-phosphate synthase (ammonia): cps1 (104953308).
2) Carbamoyl phosphate + L-Ornithine => L-Citrulline. Carbamoyl phosphate + L-Ornithine <=> Orthophosphate + L-Citrulline (R01398, EC 2.1.3.3). Catalysed by ornithine carbamoyltransferase: otc (104951951).
3) L-Citrulline + L-Aspartate => N-(L-Arginino)succinate. ATP + L-Citrulline + L-Aspartate <=> AMP + Diphosphate + N-(L-Arginino)succinate (R01954, EC 6.3.4.5). Catalysed by argininosuccinate synthase: ass1 (104953610).
4) N-(L-Arginino)succinate => L-Arginine + Fumarate. Reaction R01086. No gene is listed for this step.
5) L-Arginine => L-Ornithine + Urea. L-Arginine + H2O <=> L-Ornithine + Urea (R00551, EC 3.5.3.1). Catalysed by arginase: 104953154, arg1 (104953665).

Further reactions
Ammonia => L-Glutamine. ATP + L-Glutamate + Ammonia <=> ADP + Orthophosphate + L-Glutamine (R00253, EC 6.3.1.2). Catalysed by glutamine synthetase: glula (104941255), 104948992, 104967135.
N-Acetylornithine => L-Ornithine. N-Acetylornithine + H2O <=> Acetate + L-Ornithine (R00669, EC 3.5.1.14). Catalysed by aminoacylase: acy1 (104967510).
L-Glutamate <=> Ammonia. L-Glutamate + NAD+ + H2O <=> 2-Oxoglutarate + Ammonia + NADH + H+ (R00243, EC 1.4.1.3). Catalysed by glutamate dehydrogenase (NAD(P)+): glud1b (104951024).
L-Glutamate <=> Ammonia. L-Glutamate + NADP+ + H2O <=> 2-Oxoglutarate + Ammonia + NADPH + H+ (R00248, EC 1.4.1.3). Catalysed by glutamate dehydrogenase (NAD(P)+): glud1b.
L-Arginine <=> L-Citrulline. 2 L-Arginine + 4 Oxygen + 3 NADPH + 3 H+ <=> 2 Nitric oxide + 2 L-Citrulline + 3 NADP+ + 4 H2O (R00557, EC 1.14.13.39). Catalysed by nitric-oxide synthase, brain: nos1 (104967506).
L-Glutamine => Ammonia. L-Glutamine + H2O <=> L-Glutamate + Ammonia (R00256, EC 3.5.1.2). Catalysed by glutaminase: 104942574, 104949637, gls (104952007), gls2b (104964278).
2-Oxoglutarate => L-Glutamate. L-Alanine + 2-Oxoglutarate <=> Pyruvate + L-Glutamate (R00258, EC 2.6.1.2). Catalysed by alanine transaminase: 104941148, 104944808, 104951854, 104952184, 104952186, 104953516.
2-Oxoglutarate => L-Glutamate. L-Aspartate + 2-Oxoglutarate <=> Oxaloacetate + L-Glutamate (R00355, EC 2.6.1.1). Catalysed by aspartate aminotransferase, cytoplasmic: got1 (104955140), got1l1 (104963284); aspartate aminotransferase, mitochondrial: 104955437.
